AMP biosynthesis via salvage pathway in Shinella zoogloeoides

Class: Purine metabolism. Proteins placed by automatic annotation (unreviewed entries).

Sub-pathway: AMP from ADP
Step 1 of 1: adenylate kinase (EC 2.7.4.3). Genes: adk (GR156_02885, A0A6N8TAQ7)
  AMP + ATP = 2 ADP [RHEA:12973]

Sub-pathway: AMP from adenine
Step 1 of 1: adenine phosphoribosyltransferase (EC 2.4.2.7). Genes: apt (GR156_14325, A0A6N8TE16)
  AMP + diphosphate = 5-phospho-alpha-D-ribose 1-diphosphate + adenine [RHEA:16609]
